EMBL GEMs Deinococcus murrayi DSM 11303: Membrane bioenergetics
Organism: Deinococcus murrayi DSM 11303
3 reactions and 2 genes.
The model file names no subsystems; reactions are grouped by the subsystem or pathway that their identifiers have in BiGG, VMH, KEGG or MetaCyc, so a group may be only a fragment of its pathway.

1. FMN reductase  NADPH dependent
   FMN + H+ + Nicotinamide adenine dinucleotide phosphate - reduced → Nicotinamide adenine dinucleotide phosphate + Flavin mononucleotide reduced  (cytosol)
   Genes: WP_051363606.1

2. Menaquinol oxidase  71 protons
   2 H+ [cytosol] + 0.5 O2 [cytosol] + Menaquinol 7 [cytosol] → H2O [cytosol] + 2 H+ [extracellular space] + Menaquinone 7 [cytosol]

3. NADH dehydrogenase  Menaquinone 7  no proton
   H+ + Nicotinamide adenine dinucleotide - reduced + Menaquinone 7 → Nicotinamide adenine dinucleotide + Menaquinol 7  (cytosol)
   Genes: WP_027460198.1